# Streptomycin biosynthesis - Bacillus mobilis
KEGG pathway bmob00521
Organism: Bacillus mobilis (Prokaryotes > Bacteria > Bacilli > Bacillus)
Projected from a reference pathway through KEGG orthologs, so not all of it need apply to this organism.
Class: Metabolism > Biosynthesis of other secondary metabolites

dTDP-L-Rha biosynthesis, Glc-1P => dTDP-L-Rha (module M00793, complete in this genome)
Step 1: D-Glucose 1-phosphate => dTDP-glucose. dTTP + D-Glucose 1-phosphate <=> Diphosphate + dTDP-glucose (R02328, EC 2.7.7.24). Catalysed by glucose-1-phosphate thymidylyltransferase: MLA2C4_06375.
Step 2: dTDP-glucose => dTDP-4-oxo-6-deoxy-D-glucose. dTDP-glucose <=> dTDP-4-oxo-6-deoxy-D-glucose + H2O (R06513, EC 4.2.1.46). Catalysed by dTDP-glucose 4,6-dehydratase: rfbB (MLA2C4_06385).
Step 3: dTDP-4-oxo-6-deoxy-D-glucose <=> dTDP-4-dehydro-beta-L-rhamnose (R06514, EC 5.1.3.13). Catalysed by dTDP-4-dehydrorhamnose 3,5-epimerase: rfbC (MLA2C4_06380).
Step 4: dTDP-4-dehydro-beta-L-rhamnose => dTDP-L-rhamnose. dTDP-L-rhamnose + NADP+ <=> dTDP-4-dehydro-beta-L-rhamnose + NADPH + H+ (R02777, EC 1.1.1.133). Catalysed by dTDP-4-dehydrorhamnose reductase: rfbD (MLA2C4_06390).

Further reactions
D-Glucose 1-phosphate <=> D-Glucose 6-phosphate (R08639, EC 5.4.2.2). Catalysed by phosphoglucomutase: MLA2C4_25605.
1D-myo-Inositol 3-phosphate => myo-Inositol. 1D-myo-Inositol 3-phosphate + H2O <=> myo-Inositol + Orthophosphate (R01187, EC 3.1.3.25). Catalysed by myo-inositol-1(or 4)-monophosphatase: MLA2C4_20675.
D-Glucose => D-Glucose 6-phosphate. ATP + D-Glucose <=> ADP + D-Glucose 6-phosphate (R00299, EC 2.7.1.2). Catalysed by glucokinase: MLA2C4_09310, MLA2C4_22285.

Modules complete in this genome
dTDP-L-Rha biosynthesis, Glc-1P => dTDP-L-Rha (M00793)
